Cofactor biosyntheses

Organism: Dioscorea rotundata
Source: Plant Reactome R-DRO-2867929

Inferred computationally, by protein orthology, from the curated rice pathway; names of forms and residue numbers follow that pathway's proteins.

Part of: Metabolism and regulation
Child pathways:
- Ascorbate biosynthesis
- Biotin biosynthesis II
- Chlorophyll a biosynthesis I
- Chlorophyll a biosynthesis II
- Chlorophyll cycle
- Flavin biosynthesis
- Folate polyglutamylation I
- Folate polyglutamylation II
- Gamma-glutamyl cycle
- Glutathione biosynthesis
- Glutathione redox reactions I
- Glutathione redox reactions II
- Methylerythritol phosphate pathway
- NAD biosynthesis I (from aspartate)
- Pantothenate and coenzyme A biosynthesis III
- Pantothenate biosynthesis I
- Pantothenate biosynthesis II
- Pantothenate biosynthesis III
- Phylloquinone biosynthesis
- Pyridoxal 5'-phosphate biosynthesis
- Pyridoxal 5'-phosphate salvage pathway
- Pyridoxamine anabolism
- Tetrahydrofolate biosynthesis I
- Tetrahydrofolate biosynthesis II
- Tetrapyrrole biosynthesis I
- Thiamine biosynthesis
- Vitamin E biosynthesis

Participating genes (sub-pathways included) (87): DRNTG_00184, DRNTG_00668, DRNTG_01741, DRNTG_01743, DRNTG_04008, DRNTG_04476, DRNTG_05571, DRNTG_11412, DRNTG_20092, DRNTG_27055, DRNTG_27334, DRNTG_27516, DRNTG_31841, DRNTG_33376, DRNTG_34347, DRNTG_35003, LOC120249699, LOC120249858, LOC120250213, LOC120250214, LOC120250218, LOC120250371, LOC120251528, LOC120251680, LOC120251970, LOC120252746, LOC120254460, LOC120256889, LOC120257448, LOC120257516, LOC120258398, LOC120258809, LOC120259486, LOC120259559, LOC120259977, LOC120260570, LOC120261056, LOC120261325, LOC120261327, LOC120261364, LOC120261520, LOC120261593, LOC120261719, LOC120264324, LOC120264412, LOC120264547, LOC120264730, LOC120265406, LOC120265529, LOC120265760, LOC120265808, LOC120266384, LOC120266473, LOC120267050, LOC120267486, LOC120267545, LOC120267566, LOC120267646, LOC120268749, LOC120268821, LOC120269295, LOC120270633, LOC120272052, LOC120274780, LOC120275937, LOC120276387, LOC120277260, LOC120277329, LOC120277852, LOC120278090, LOC120278830, LOC120279107, LOC120279473, LOC120280122, LOC120280492, LOC120280573, LOC120280805, LOC120280986, LOC120281535, LOC120282086, LOC120282207, LOC120282373, LOC120282545, LOC120282547, LOC120283272, LOC120283405, LOC120283951